Organism: Panthera tigris altaica. Proteins placed by automatic annotation (unreviewed entries).

Sub-pathway: thiamine diphosphate from thiamine
Step 1 of 1. Genes: ENSPTIG00000008481.1 (A0A8C9JFY1)
  thiamine + UTP = thiamine diphosphate + UMP + H(+) [RHEA:79423]

Pathway: thiamine diphosphate biosynthesis (cofactor biosynthesis) in Panthera tigris altaica.
